Malonyl-CoA biosynthesis in Dyella dinghuensis

Class: Lipid metabolism. Proteins placed by automatic annotation (unreviewed entries).

Sub-pathway: malonyl-CoA from acetyl-CoA
Step 1 of 1: biotin carboxylase (EC 6.3.4.14). Genes: accC (EKH79_17515, A0A3S0RQT2)
  N(6)-biotinyl-L-lysyl-[protein] + hydrogencarbonate + ATP = N(6)-carboxybiotinyl-L-lysyl-[protein] + ADP + phosphate + H(+) [RHEA:13501]
Step 1 of 1: acetyl-CoA carboxytransferase (EC 2.1.3.15). Genes: accD (EKH79_02010, A0A3S0PHB1), accA (EKH79_07180, A0A432LWC4)
  N(6)-carboxybiotinyl-L-lysyl-[protein] + acetyl-CoA = N(6)-biotinyl-L-lysyl-[protein] + malonyl-CoA [RHEA:54728]
